# Viral life cycle - HIV-1 - Xenorhabdus bovienii CS03
KEGG pathway xbv03250
Organism: Xenorhabdus bovienii CS03 (Prokaryotes > Bacteria > Enterobacteria > Xenorhabdus)
Derived from the reference map by orthology, which does not show that the pathway is active here.
Class: Genetic Information Processing > Information processing in viruses

Genes
* rotA (XBW1_0371): Peptidyl-prolyl cis-trans isomerase A [K03767; EC 5.2.1.8]
